Path2Models BMID000000140760: Ascorbate and aldarate metabolism
Organism: Methanosaeta thermophila (strain DSM 6194 / PT)
1 reaction and 5 genes.
The model assigns no subsystems; reactions are grouped by the KEGG pathway of their KEGG reaction, so a group may be only a fragment of its pathway. Arrows are two-way because the pipeline did not curate directions.

1. UDP-glucose:NAD+ 6-oxidoreductase (MNXR24865_i), EC 1.1.1.22
   H2O + UDP-D-glucose(2-) + 2 NAD(+) <=> 3 H(+) + 2 NADH(2-) + UDP-alpha-D-glucuronate(3-)  (intracellular)
   Genes: MTHE_RS04960 or MTHE_RS05640 or MetaCyc_GHKI_1500_MONOMER or MetaCyc_GHKI_983_MONOMER or MetaCyc_GHKI_1114_MONOMER
   KEGG R00286